Arginine and proline metabolism in unclassified Alistipes (metagenomic species pangenome msp_0417)
Subsystem of Gut microbiome atlas model msp_0417, a genome-scale metabolic model of unclassified Alistipes (metagenomic species pangenome msp_0417). It holds 20 reactions.
The model file names no subsystems; reactions are grouped by the subsystem or pathway that their identifiers have in BiGG, VMH, KEGG or MetaCyc, so a group may be only a fragment of its pathway.

reaction | equation | compartment | EC | gene rule | PMID
rxn00002: Urea-1-carboxylate amidohydrolase | H2O + 3 H+ + Allophanate => 2 CO2 + 2 NH3 | cytosol | 3.5.1.54 | - | -
rxn00405: L-Arginine carboxy-lyase | L-Arginine + H+ => CO2 + Agmatine | cytosol | 4.1.1.19 | - | -
rxn00858: Agmatine amidinohydrolase | H2O + Agmatine => Urea + Putrescine | cytosol | 3.5.3.11 | - | -
rxn00855: Acetyl-CoA:alkane-alpha,omega-diamine N-acetyltransferase | Acetyl-CoA + Putrescine => CoA + H+ + N-Acetylputrescine | cytosol | 2.3.1.57 | - | -
rxn00856: putrescine:2-oxoglutarate aminotransferase | 2-Oxoglutarate + Putrescine <=> L-Glutamate + 4-Aminobutanal | cytosol | 2.6.1.29, 2.6.1.82 | - | -
rxn01637: N2-Acetyl-L-ornithine:2-oxoglutarate aminotransferase | 2-Oxoglutarate + N-Acetylornithine <=> L-Glutamate + 2-Acetamido-5-oxopentanoate | cytosol | 2.6.1.11 | - | -
rxn02465: N-Acetyl-L-glutamate-5-semialdehyde:NADP+ 5-oxidoreductase | NADP + Phosphate + 2-Acetamido-5-oxopentanoate <=> NADPH + n-acetylglutamyl-phosphate | cytosol | 1.2.1.38 | - | -
rxn01459: 4-Aminobutyraldehyde:NAD+ oxidoreductase | H2O + NADP + 4-Aminobutanal => NADPH + 2 H+ + GABA | cytosol | 1.2.1.3 | - | -
rxn01463: L-Histidine:4-aminobutanoate ligase (AMP-forming) | ATP + L-Histidine + GABA => PPi + AMP + Homocarnosine | cytosol | 6.3.2.11 | - | -
rxn01464: alpha-Aminobutyryl histidine hydrolase | H2O + Homocarnosine <=> L-Histidine + GABA | cytosol | 3.4.13.3 | - | -
rxn01851: 4-aminobutanal:NAD+ 1-oxidoreductase | H2O + NAD + 4-Aminobutanal => NADH + 2 H+ + GABA | cytosol | 1.2.1.19, 1.2.1.3 | - | -
rxn01029: Agmatine iminohydrolase | H2O + Agmatine => NH3 + N-Carbamoylputrescine | cytosol | 3.5.3.12 | - | -
rxn00853: N-Carbamoylputrescine amidohydrolase | H2O + 2 H+ + N-Carbamoylputrescine => CO2 + NH3 + Putrescine | cytosol | 3.5.1.53 | - | -
rxn00929: L-Proline:NAD+ 5-oxidoreductase | NAD + L-Proline <=> NADH + H+ + 1-Pyrroline-5-carboxylate | cytosol | 1.5.1.2 | - | -
rxn00931: L-Proline:NADP+ 5-oxidoreductase | NADP + L-Proline <=> NADPH + H+ + 1-Pyrroline-5-carboxylate | cytosol | 1.5.1.2 | - | -
rxn02275: 4-Guanidinobutanamide amidohydrolase | H2O + 4-Guanidinobutanamide => NH3 + 4-Guanidinobutanoate | cytosol | 3.5.1.4 | - | -
rxn02356: trans-4-Hydroxy-L-proline:NAD+ 5-oxidoreductase | NAD + trans-4-Hydroxy-L-proline <=> NADH + H+ + 3-Hydroxy-L-1-pyrroline-5-carboxylate | cytosol | 1.5.1.2, 1.5.1.12 | - | -
rxn02358: trans-4-Hydroxy-L-proline:NADP+ 5-oxidoreductase | NADP + trans-4-Hydroxy-L-proline <=> NADPH + H+ + 3-Hydroxy-L-1-pyrroline-5-carboxylate | cytosol | 1.5.1.2, 1.5.1.12 | - | -
rxn03423: N4-Acetylaminobutanal:NAD+ oxidoreductase | H2O + NAD + N4-Acetylaminobutanal => NADH + 2 H+ + 4-Acetamidobutanoate | cytosol | 1.2.1.3 | - | -
rxn05124 | H2O + O2 + gamma-L-Glutamylputrescine => NH3 + H2O2 + gamma-glutamyl-gamma-butyraldehyde | cytosol | 1.4.3.- | - | -